Lipoprotein biosynthesis (N-acyl transfer) in Tianweitania populi

Class: Protein modification. Proteins placed by automatic annotation (unreviewed entries).

Member: apolipoprotein N-acyltransferase (EC 2.3.1.269). Genes: lnt (GCM10016234_22550, A0A8J3DQJ2)
  N-terminal S-1,2-diacyl-sn-glyceryl-L-cysteinyl-[lipoprotein] + a glycerophospholipid = N-acyl-S-1,2-diacyl-sn-glyceryl-L-cysteinyl-[lipoprotein] + a 2-acyl-sn-glycero-3-phospholipid + H(+) [RHEA:48228]
